Clusters of the STRING functional association network
Organism: Oryza punctata

Mixed, incl. VQ motif-containing protein 8/17/18/20/21/25, and Negative regulation of gibberellic acid mediated signaling pathway: A0A0E0JGD3, A0A0E0JQH3, A0A0E0K0S8, A0A0E0KFJ3, A0A0E0KJY7, A0A0E0KQG9, A0A0E0L178, A0A0E0L3R6, A0A0E0LKK4, A0A0E0LMQ4, A0A0E0LY03
Mixed, incl. DNA replication-dependent chromatin assembly, and Chromatin assembly factor 1 subunit A: A0A0E0JMJ3, A0A0E0JS53, A0A0E0KJ19, A0A0E0L3K9, A0A0E0L436, A0A0E0L5G5, A0A0E0LBI7, A0A0E0LBP4, A0A0E0LGJ7, A0A0E0LJ86, A0A0E0LQG1, A0A0E0LX87, A0A0E0M068, A0A0E0M3Y9, A0A0E0M4P7, A0A0E0MCM4
Mixed, incl. DNA replication-dependent chromatin assembly, and Histone H4: A0A0E0JS53, A0A0E0L3K9, A0A0E0L436, A0A0E0L5G5, A0A0E0LBI7, A0A0E0LGJ7, A0A0E0LQG1, A0A0E0LX87, A0A0E0M068, A0A0E0M3Y9
DNA replication-dependent chromatin assembly, and Histone H4: A0A0E0L3K9, A0A0E0L5G5, A0A0E0LGJ7, A0A0E0M068, A0A0E0M3Y9
VQ motif-containing protein 8/17/18/20/21/25, and Cellular heat acclimation: A0A0E0K0S8, A0A0E0KQG9, A0A0E0L178, A0A0E0LKK4, A0A0E0LMQ4
Mixed, incl. NAP-like superfamily, and Histone 2A: A0A0E0JE54, A0A0E0JN57, A0A0E0KXP8, A0A0E0L7W2, A0A0E0LAC8, A0A0E0LLV9
Histone reader activity, and BTB/POZ domain-containing protein: A0A0E0JEX2, A0A0E0JJA1, A0A0E0KBQ1, A0A0E0L7A1, A0A0E0LPI9, A0A0E0MKT3
Mixed, incl. Pistil-specific extensin-like protein, and Zinc finger protein WIP: A0A0E0JEH5, A0A0E0JRA7, A0A0E0K8Y3, A0A0E0LDW6, A0A0E0MD91
SNF2, N-terminal, and DNA Damage Recognition in GG-NER: A0A0E0JDY8, A0A0E0JJ11, A0A0E0JPH6, A0A0E0JQR3, A0A0E0JTP3, A0A0E0JUL6, A0A0E0K0J4, A0A0E0K310, A0A0E0K5J5, A0A0E0K5K8, A0A0E0K972, A0A0E0KMT8, A0A0E0KMU0, A0A0E0KNK7, A0A0E0KTZ9, A0A0E0KVL3, A0A0E0KXT6, A0A0E0KY00, A0A0E0L247, A0A0E0L6K2, A0A0E0L8S5, A0A0E0LFX0, A0A0E0LNT5, A0A0E0LNZ0, A0A0E0LQ43, A0A0E0LR12, A0A0E0LRK8, A0A0E0LRU7, A0A0E0LRY2, A0A0E0LST2, A0A0E0LTC6, A0A0E0M9L0, A0A0E0MNJ6
Mixed, incl. DNA Damage Recognition in GG-NER, and Intermediate filament: A0A0E0JDY8, A0A0E0JJ11, A0A0E0JQR3, A0A0E0K5K8, A0A0E0KMT8, A0A0E0KMU0, A0A0E0KNK7, A0A0E0KTZ9, A0A0E0KXT6, A0A0E0KY00, A0A0E0L6K2, A0A0E0L8S5, A0A0E0LFX0, A0A0E0LNT5, A0A0E0LR12, A0A0E0LRK8, A0A0E0LRU7, A0A0E0LRY2, A0A0E0LST2, A0A0E0M9L0, A0A0E0MNJ6
DNA Damage Recognition in GG-NER, and High mobility group protein HMGB, plant: A0A0E0JDY8, A0A0E0JJ11, A0A0E0JQR3, A0A0E0K5K8, A0A0E0KMU0, A0A0E0KNK7, A0A0E0KTZ9, A0A0E0KXT6, A0A0E0KY00, A0A0E0L8S5, A0A0E0LFX0, A0A0E0LR12, A0A0E0LRY2, A0A0E0M9L0, A0A0E0MNJ6
DNA Damage Recognition in GG-NER, and TIP49 P-loop domain: A0A0E0JDY8, A0A0E0JJ11, A0A0E0JQR3, A0A0E0K5K8, A0A0E0KMU0, A0A0E0KNK7, A0A0E0KXT6, A0A0E0L8S5, A0A0E0LR12, A0A0E0MNJ6
Mixed, incl. Vps72/YL1, C-terminal, and Positive regulation of chromosome organization: A0A0E0JQR3, A0A0E0KMU0, A0A0E0KNK7, A0A0E0KXT6, A0A0E0LR12
Mixed, incl. SNF2 domain-containing protein CLSY/DRD1, and DNA translocase activity: A0A0E0JPH6, A0A0E0JUL6, A0A0E0K5J5, A0A0E0KVL3, A0A0E0L247, A0A0E0LQ43
Mixed, incl. Histone acetyltransferase complex, and Histone exchange: A0A0E0JG12, A0A0E0JHW8, A0A0E0JKU9, A0A0E0JX17, A0A0E0K2K9, A0A0E0K3T5, A0A0E0K8N8, A0A0E0K937, A0A0E0KE42, A0A0E0KIN6, A0A0E0KJ03, A0A0E0KLZ5, A0A0E0KT08, A0A0E0L0W7, A0A0E0L552, A0A0E0L7I2, A0A0E0LCF9, A0A0E0LFP1, A0A0E0LIB5, A0A0E0LMN6, A0A0E0LNL1, A0A0E0LS49, A0A0E0LTZ8, A0A0E0LZB2, A0A0E0MDH8
Mixed, incl. Swr1 complex, and Enhancer of polycomb-like: A0A0E0JG12, A0A0E0JHW8, A0A0E0K3T5, A0A0E0K8N8, A0A0E0K937, A0A0E0KE42, A0A0E0KIN6, A0A0E0KJ03, A0A0E0KLZ5, A0A0E0KT08, A0A0E0L552, A0A0E0L7I2, A0A0E0LFP1, A0A0E0LIB5, A0A0E0LMN6, A0A0E0LNL1, A0A0E0LS49, A0A0E0LTZ8, A0A0E0LZB2, A0A0E0MDH8
Mixed, incl. Swr1 complex, and RNA binding activity-knot of a chromodomain: A0A0E0JG12, A0A0E0JHW8, A0A0E0K3T5, A0A0E0K937, A0A0E0KE42, A0A0E0KIN6, A0A0E0KLZ5, A0A0E0L552, A0A0E0L7I2, A0A0E0LFP1, A0A0E0LMN6, A0A0E0LNL1, A0A0E0LS49, A0A0E0LTZ8, A0A0E0LZB2
Swr1 complex: A0A0E0K3T5, A0A0E0KE42, A0A0E0L552, A0A0E0LMN6, A0A0E0LS49
RNA binding activity-knot of a chromodomain, and Enhancer of polycomb-like: A0A0E0KIN6, A0A0E0KLZ5, A0A0E0LFP1, A0A0E0LNL1, A0A0E0LZB2
Mixed, incl. Cyclins are a family of proteins that control the progression of cells through the cell cycle by activating cyclin-dependent kinase (Cdk) enzymes., and Endosperm development: A0A0E0K5G8, A0A0E0KRS2, A0A0E0LWG4, A0A0E0M2L3, A0A0E0MMT1
Mixed, incl. ATP-dependent chromatin remodeler activity, and Protein DEK: A0A0E0JD19, A0A0E0JDW0, A0A0E0JIV8, A0A0E0JJX4, A0A0E0JPN3, A0A0E0JR89, A0A0E0JRV6, A0A0E0JSZ6, A0A0E0JVN0, A0A0E0JYQ0, A0A0E0K148, A0A0E0K971, A0A0E0KA91, A0A0E0KF05, A0A0E0KFK4, A0A0E0KG15, A0A0E0KID5, A0A0E0KIH0, A0A0E0KQX9, A0A0E0KXA1, A0A0E0KYJ5, A0A0E0L6I7, A0A0E0LDP9, A0A0E0LSL9, A0A0E0LUJ8, A0A0E0LX41, A0A0E0LYI8, A0A0E0M040, A0A0E0M1S1, A0A0E0MMI1
Mixed, incl. ATP-dependent chromatin remodeler activity, and Protein DEK: A0A0E0JD19, A0A0E0JDW0, A0A0E0JIV8, A0A0E0JJX4, A0A0E0JPN3, A0A0E0JR89, A0A0E0JRV6, A0A0E0JSZ6, A0A0E0JYQ0, A0A0E0K148, A0A0E0KA91, A0A0E0KF05, A0A0E0KFK4, A0A0E0KG15, A0A0E0KID5, A0A0E0KIH0, A0A0E0KQX9, A0A0E0KXA1, A0A0E0KYJ5, A0A0E0L6I7, A0A0E0LSL9, A0A0E0LUJ8, A0A0E0LX41, A0A0E0M040, A0A0E0MMI1
Transcription-coupled nucleotide-excision repair, and ATP-dependent chromatin remodeler activity: A0A0E0JD19, A0A0E0JDW0, A0A0E0JR89, A0A0E0JYQ0, A0A0E0KA91, A0A0E0KFK4, A0A0E0KID5, A0A0E0KXA1, A0A0E0KYJ5, A0A0E0L6I7, A0A0E0LSL9, A0A0E0LUJ8, A0A0E0LX41, A0A0E0MMI1
Mixed, incl. Nucleotide-excision repair complex, and Regulation of mitotic recombination: A0A0E0JDW0, A0A0E0JR89, A0A0E0KA91, A0A0E0KFK4, A0A0E0KXA1, A0A0E0L6I7, A0A0E0LX41
Mixed, incl. Protein DEK, and Sulfite exporter TauE/SafE: A0A0E0JIV8, A0A0E0JJX4, A0A0E0JPN3, A0A0E0JRV6, A0A0E0JSZ6, A0A0E0K148, A0A0E0KF05, A0A0E0KG15, A0A0E0KIH0, A0A0E0KQX9, A0A0E0M040
Sulfite exporter TauE/SafE, and WSTF/Acf1/Cbp146: A0A0E0JPN3, A0A0E0JRV6, A0A0E0K148, A0A0E0KF05, A0A0E0KIH0
Mixed, incl. Transposition, RNA-mediated, and RNA polymerase Rpb1, domain 1: A0A0E0JVN0, A0A0E0K971, A0A0E0LDP9, A0A0E0LYI8, A0A0E0M1S1
Mixed, incl. Pistil-specific extensin-like protein, and Embryo-specific protein 3, (ATS3): A0A0E0K9F9, A0A0E0KRC9, A0A0E0LM73, A0A0E0LQL6, A0A0E0MGJ2
Mixed, incl. E3 ubiquitin protein ligase DRIP1-like, and E2F-DP heterodimerization region: A0A0E0JME7, A0A0E0JP86, A0A0E0JPT0, A0A0E0K317, A0A0E0KGJ5, A0A0E0KIV9, A0A0E0KK83, A0A0E0KM68, A0A0E0KPZ2, A0A0E0M6I3, A0A0E0MMC5
E2F-DP heterodimerization region, and PRC1 complex: A0A0E0JME7, A0A0E0JPT0, A0A0E0KGJ5, A0A0E0KM68, A0A0E0M6I3
Mixed, incl. Zinc finger, GATA-type, and Nuclear Receptor transcription pathway: A0A0E0JED3, A0A0E0JHN0, A0A0E0JI40, A0A0E0JLG0, A0A0E0JQZ3, A0A0E0JS30, A0A0E0JSI1, A0A0E0JVI6, A0A0E0JW77, A0A0E0JY82, A0A0E0K0G2, A0A0E0K1J4, A0A0E0K2Z3, A0A0E0K7Y3, A0A0E0K8B5, A0A0E0K8P6, A0A0E0KIP9, A0A0E0KK66, A0A0E0KKI8, A0A0E0KKL1, A0A0E0KKY1, A0A0E0KL12, A0A0E0KL14, A0A0E0KL15, A0A0E0KL18, A0A0E0KL19, A0A0E0KL25, A0A0E0KMN2, A0A0E0KVJ0, A0A0E0KXX2, A0A0E0KYC8, A0A0E0KYN4, A0A0E0KYW6, A0A0E0L1I7, A0A0E0L2I4, A0A0E0L4R8, A0A0E0L658, A0A0E0L681, A0A0E0LA88, A0A0E0LD90, A0A0E0LEC0, A0A0E0LFE3, A0A0E0LIY4, A0A0E0LNR2, A0A0E0LP01, A0A0E0LPM4, A0A0E0LVY7, A0A0E0LW27, A0A0E0LWM1, A0A0E0LX70, A0A0E0M248, A0A0E0M329, A0A0E0M789, A0A0E0MAN6, A0A0E0MFC1, A0A0E0MGI3, A0A0E0MK48, A0A0E0MPC8
Mixed, incl. Nuclear Receptor transcription pathway, and Histone acetyltransferase activity: A0A0E0JED3, A0A0E0JHN0, A0A0E0JI40, A0A0E0JLG0, A0A0E0JQZ3, A0A0E0JS30, A0A0E0JSI1, A0A0E0JVI6, A0A0E0JW77, A0A0E0JY82, A0A0E0K0G2, A0A0E0K1J4, A0A0E0K2Z3, A0A0E0K7Y3, A0A0E0K8P6, A0A0E0KIP9, A0A0E0KK66, A0A0E0KKI8, A0A0E0KKL1, A0A0E0KKY1, A0A0E0KL12, A0A0E0KL14, A0A0E0KL15, A0A0E0KL18, A0A0E0KL19, A0A0E0KMN2, A0A0E0KVJ0, A0A0E0KXX2, A0A0E0KYC8, A0A0E0KYN4, A0A0E0KYW6, A0A0E0L1I7, A0A0E0L2I4, A0A0E0L4R8, A0A0E0L681, A0A0E0LA88, A0A0E0LD90, A0A0E0LEC0, A0A0E0LFE3, A0A0E0LIY4, A0A0E0LNR2, A0A0E0LP01, A0A0E0LPM4, A0A0E0LVY7, A0A0E0LW27, A0A0E0LWM1, A0A0E0LX70, A0A0E0M248, A0A0E0M329, A0A0E0MAN6, A0A0E0MFC1, A0A0E0MK48, A0A0E0MPC8
Mixed, incl. Nuclear Receptor transcription pathway, and Histone acetyltransferase activity: A0A0E0JED3, A0A0E0JHN0, A0A0E0JI40, A0A0E0JLG0, A0A0E0JQZ3, A0A0E0JS30, A0A0E0JSI1, A0A0E0JVI6, A0A0E0JW77, A0A0E0JY82, A0A0E0K0G2, A0A0E0K1J4, A0A0E0K7Y3, A0A0E0KIP9, A0A0E0KK66, A0A0E0KKL1, A0A0E0KKY1, A0A0E0KL12, A0A0E0KL14, A0A0E0KL15, A0A0E0KL18, A0A0E0KL19, A0A0E0KMN2, A0A0E0KVJ0, A0A0E0KYC8, A0A0E0KYW6, A0A0E0L1I7, A0A0E0L2I4, A0A0E0L4R8, A0A0E0L681, A0A0E0LA88, A0A0E0LD90, A0A0E0LEC0, A0A0E0LFE3, A0A0E0LIY4, A0A0E0LNR2, A0A0E0LP01, A0A0E0LPM4, A0A0E0LVY7, A0A0E0LW27, A0A0E0LWM1, A0A0E0LX70, A0A0E0M248, A0A0E0M329, A0A0E0MAN6, A0A0E0MFC1, A0A0E0MPC8
Mixed, incl. Nuclear Receptor transcription pathway, and Transcription factor AIG1-like: A0A0E0JED3, A0A0E0JI40, A0A0E0JLG0, A0A0E0JQZ3, A0A0E0JS30, A0A0E0JSI1, A0A0E0JW77, A0A0E0JY82, A0A0E0K1J4, A0A0E0K7Y3, A0A0E0KK66, A0A0E0KKL1, A0A0E0KKY1, A0A0E0KL12, A0A0E0KL14, A0A0E0KL15, A0A0E0KL18, A0A0E0KL19, A0A0E0KVJ0, A0A0E0KYC8, A0A0E0KYW6, A0A0E0L1I7, A0A0E0L2I4, A0A0E0L681, A0A0E0LA88, A0A0E0LD90, A0A0E0LEC0, A0A0E0LFE3, A0A0E0LIY4, A0A0E0LNR2, A0A0E0LP01, A0A0E0LPM4, A0A0E0LVY7, A0A0E0LW27, A0A0E0LWM1, A0A0E0LX70, A0A0E0M248, A0A0E0M329, A0A0E0MAN6, A0A0E0MFC1, A0A0E0MPC8
Mixed, incl. Transcription factor AIG1-like, and Histone acetyltransferase activity: A0A0E0JED3, A0A0E0JI40, A0A0E0JLG0, A0A0E0JQZ3, A0A0E0JS30, A0A0E0JW77, A0A0E0JY82, A0A0E0K1J4, A0A0E0K7Y3, A0A0E0KK66, A0A0E0KKL1, A0A0E0KKY1, A0A0E0KL12, A0A0E0KL14, A0A0E0KL18, A0A0E0KL19, A0A0E0KYC8, A0A0E0KYW6, A0A0E0L1I7, A0A0E0L2I4, A0A0E0L681, A0A0E0LA88, A0A0E0LD90, A0A0E0LEC0, A0A0E0LFE3, A0A0E0LIY4, A0A0E0LNR2, A0A0E0LP01, A0A0E0LPM4, A0A0E0LVY7, A0A0E0LX70, A0A0E0M248, A0A0E0M329, A0A0E0MAN6, A0A0E0MFC1, A0A0E0MPC8
Mixed, incl. Transcription factor AIG1-like, and Nuclear Receptor transcription pathway: A0A0E0JED3, A0A0E0JLG0, A0A0E0JS30, A0A0E0JW77, A0A0E0JY82, A0A0E0K1J4, A0A0E0K7Y3, A0A0E0KK66, A0A0E0KKL1, A0A0E0KKY1, A0A0E0KL12, A0A0E0KL14, A0A0E0KL19, A0A0E0KYC8, A0A0E0KYW6, A0A0E0L1I7, A0A0E0L2I4, A0A0E0L681, A0A0E0LA88, A0A0E0LD90, A0A0E0LEC0, A0A0E0LFE3, A0A0E0LNR2, A0A0E0LP01, A0A0E0LPM4, A0A0E0LVY7, A0A0E0LX70, A0A0E0M248, A0A0E0M329, A0A0E0MPC8
Mixed, incl. Transcription factor AIG1-like, and Nuclear Receptor transcription pathway: A0A0E0JED3, A0A0E0JLG0, A0A0E0JS30, A0A0E0JY82, A0A0E0K1J4, A0A0E0K7Y3, A0A0E0KK66, A0A0E0KKL1, A0A0E0KKY1, A0A0E0KL12, A0A0E0KL14, A0A0E0KYC8, A0A0E0KYW6, A0A0E0L1I7, A0A0E0L2I4, A0A0E0LA88, A0A0E0LD90, A0A0E0LEC0, A0A0E0LNR2, A0A0E0LP01, A0A0E0LPM4, A0A0E0LVY7, A0A0E0M248, A0A0E0MPC8
Mixed, incl. Positive regulation of transcription from RNA polymerase II promoter involved in unfolded protein response, and Basic leucine-zipper C terminal: A0A0E0JLG0, A0A0E0JY82, A0A0E0KK66, A0A0E0KL12, A0A0E0KYC8, A0A0E0KYW6, A0A0E0L2I4, A0A0E0LD90, A0A0E0LEC0, A0A0E0LNR2, A0A0E0LP01, A0A0E0MPC8
Mixed, incl. Positive regulation of transcription from RNA polymerase II promoter involved in unfolded protein response, and Basic leucine-zipper C terminal: A0A0E0JLG0, A0A0E0JY82, A0A0E0KK66, A0A0E0KYC8, A0A0E0L2I4, A0A0E0LD90
Transcription factor AIG1-like, and Nuclear Receptor transcription pathway: A0A0E0JED3, A0A0E0JS30, A0A0E0K1J4, A0A0E0K7Y3, A0A0E0KKL1, A0A0E0KKY1, A0A0E0KL14, A0A0E0L1I7, A0A0E0LA88, A0A0E0LPM4, A0A0E0LVY7, A0A0E0M248
